Lipoprotein biosynthesis (diacylglyceryl transfer) in Levilactobacillus suantsaii

Class: Protein modification. Proteins placed by automatic annotation (unreviewed entries).

Member: phosphatidylglycerol--prolipoprotein diacylglyceryl transferase (EC 2.5.1.145). Genes: lgt (DXH47_00580, A0A4Q0VLZ8)
  L-cysteinyl-[prolipoprotein] + a 1,2-diacyl-sn-glycero-3-phospho-(1'-sn-glycerol) = an S-1,2-diacyl-sn-glyceryl-L-cysteinyl-[prolipoprotein] + sn-glycerol 1-phosphate + H(+) [RHEA:56712]
